Organism: Elachura formosa. Proteins placed by automatic annotation (unreviewed entries).

Sub-pathway: creatine from L-arginine and glycine
Step 1 of 2: glycine amidinotransferase (EC 2.1.4.1). Genes: Gatm (ELAFOR_R04330, A0A851TTA6)
  L-arginine + glycine = guanidinoacetate + L-ornithine [RHEA:13201]

Pathway: creatine biosynthesis (amine and polyamine biosynthesis) in Elachura formosa.
